EMBL GEMs Acinetobacter harbinensis HITLi 7: PHAs Metabolism
Organism: Acinetobacter harbinensis HITLi 7
10 reactions and 1 gene.
The model file names no subsystems; reactions are grouped by the subsystem or pathway that their identifiers have in BiGG, VMH, KEGG or MetaCyc, so a group may be only a fragment of its pathway.

reaction | equation | compartment | EC | gene rule | PMID
3HAACOAT100: 3 Hydroxyacyl ACPCoA Transacylase | (R)-3-Hydroxydecanoyl-[acyl-carrier protein] + Coenzyme A <-> Acyl carrier protein + (R)-Hydroxydecanoyl-CoA | cytosol | - | - | -
3HAACOAT120: 3 Hydroxyacyl ACPCoA Transacylase | (R)-3-Hydroxydodecanoyl-[acyl-carrier protein] + Coenzyme A <-> Acyl carrier protein + (R)-3-Hydroxydodecanoyl-CoA | cytosol | - | - | -
3HAACOAT140: 3 Hydroxyacyl ACPCoA Transacylase | (R)-3-Hydroxytetradecanoyl-[acyl-carrier protein] + Coenzyme A <-> Acyl carrier protein + (R)-3-hydroxytetradecanoyl-coa | cytosol | - | - | -
3HAACOAT60: 3 Hydroxyacyl ACPCoA Transacylase | (R)-3-Hydroxyhexanoyl-[acyl-carrier protein] + Coenzyme A <-> Acyl carrier protein + (R)-Hydroxyhexanoyl-CoA | cytosol | - | - | -
3HAACOAT80: 3 Hydroxyacyl ACPCoA Transacylase | (R)-3-Hydroxyoctanoyl-[acyl-carrier protein] + Coenzyme A <-> Acyl carrier protein + (R)-Hydroxyoctanoyl-CoA | cytosol | - | - | -
RHACOAR80: 3R  3 Hydroxyacyl CoANADP oxidoreductase | 3-Oxooctanoyl-CoA + H+ + Nicotinamide adenine dinucleotide phosphate - reduced <-> Nicotinamide adenine dinucleotide phosphate + (R)-Hydroxyoctanoyl-CoA | cytosol | 1.1.1.36 | WP_039621297.1 | -
RHACOAR60: 3R  3 Hydroxyacyl CoANADP oxidoreductase | 3-Oxohexanoyl-CoA + H+ + Nicotinamide adenine dinucleotide phosphate - reduced <-> Nicotinamide adenine dinucleotide phosphate + (R)-Hydroxyhexanoyl-CoA | cytosol | 1.1.1.36 | WP_039621297.1 | -
RHACOAR140: 3R  3 Hydroxyacyl CoANADP oxidoreductase | 3-Oxotetradecanoyl-CoA + H+ + Nicotinamide adenine dinucleotide phosphate - reduced <-> Nicotinamide adenine dinucleotide phosphate + (R)-3-hydroxytetradecanoyl-coa | cytosol | 1.1.1.36 | WP_039621297.1 | -
RHACOAR120: R  Hydroxyacyl CoANADP oxidoreductase | 3-Oxododecanoyl-CoA + H+ + Nicotinamide adenine dinucleotide phosphate - reduced <-> Nicotinamide adenine dinucleotide phosphate + (R)-3-Hydroxydodecanoyl-CoA | cytosol | - | WP_039621297.1 | -
RHACOAR100: 3R  3 Hydroxyacyl CoANADP oxidoreductase | 3-Oxodecanoyl-CoA + H+ + Nicotinamide adenine dinucleotide phosphate - reduced <-> Nicotinamide adenine dinucleotide phosphate + (R)-Hydroxydecanoyl-CoA | cytosol | 1.1.1.36 | WP_039621297.1 | -